L-homocysteine biosynthesis in Seinonella peptonophila

Class: Amino-acid biosynthesis. Proteins placed by automatic annotation (unreviewed entries).

Sub-pathway: L-homocysteine from S-adenosyl-L-homocysteine
Step 1 of 1: adenosylhomocysteinase (EC 3.13.2.1). Genes: ahcY (SAMN05444392_102107, A0A1M4V0D8)
  S-adenosyl-L-homocysteine + H2O = L-homocysteine + adenosine [RHEA:21708]
